L-serine biosynthesis in Chryseobacterium wanjuense

Class: Amino-acid biosynthesis. Proteins placed by automatic annotation (unreviewed entries).

Sub-pathway: L-serine from 3-phospho-D-glycerate
Step 2 of 3: phosphoserine transaminase (EC 2.6.1.52). Genes: serC (SAMN05421841_1557, A0A1I0PZP8)
  O-phospho-L-serine + 2-oxoglutarate = 3-phosphooxypyruvate + L-glutamate [RHEA:14329]
  4-(phosphooxy)-L-threonine + 2-oxoglutarate = (R)-3-hydroxy-2-oxo-4-phosphooxybutanoate + L-glutamate [RHEA:16573]
